Glyoxylate cycle in Pseudomonas mangrovi

Class: Carbohydrate metabolism. Proteins placed by automatic annotation (unreviewed entries).

Sub-pathway: (S)-malate from isocitrate
Step 2 of 2: malate synthase (EC 2.3.3.9). Genes: glcB (DBO85_16445, A0A2T5P552)
  glyoxylate + acetyl-CoA + H2O = (S)-malate + CoA + H(+) [RHEA:18181]
